Opioid Signalling

Organism: Drosophila melanogaster
Source: Reactome R-DME-111885

Inferred computationally, by protein orthology, from the curated human pathway; names of forms and residue numbers follow that pathway's proteins.

Parent pathway: G alpha (i) signalling events
Contains the pathways:
- DARPP-32 events
- G-protein mediated events
- G-protein activation

PMID: 9422713, 16612131, 9218123

Participating genes (sub-pathways included) (37): ACXA, ACXB, ACXC, ACXD, ACXE, Ac13E, Ac3, Ac76E, Ac78C, CG12069, CG17528, CG31960, CG32301, CG32305, CG43373, Galphai, Galphaq, Galphas, Gprk1, Pde1c, Pka-C1, Pka-C2, Pka-R1, Pka-R2, Pkc53E, Pkcdelta, Plc21C, TpnC25D, TpnC4, TpnC41C, TpnC47D, TpnC73F, azot, dnc, inaC, norpA, rut